IMP biosynthesis via salvage pathway in Paenibacillus ferrarius

Class: Purine metabolism. Proteins placed by automatic annotation (unreviewed entries).

Sub-pathway: IMP from hypoxanthine
Step 1 of 1: hypoxanthine phosphoribosyltransferase (EC 2.4.2.8). Genes: BC351_35010 (A0A1V4HDD2)
  GMP + diphosphate = guanine + 5-phospho-alpha-D-ribose 1-diphosphate [RHEA:25424]
  IMP + diphosphate = hypoxanthine + 5-phospho-alpha-D-ribose 1-diphosphate [RHEA:17973]
